# Solute transport > carrier-mediated transport > TOC superfamily > transport protein (TSUP)

Organism: Spirodela polyrhiza
Source: MapMan bin assignment (MapMan store resource 545)

Genes assigned to this bin (6):
spipo14g0053800, spipo14g0018900, spipo24g0002500, spipo8g0010300, spipo2g0103600, spipo3g0102300

Identifier: 24.2.6.2
Parent bin: Solute transport > carrier-mediated transport > TOC superfamily
